Non-phosphorylated Entner-Doudoroff pathway in Aliarcobacter butzleri RM4018

Genome GCF_000014025.1 (Campylobacterota); 1 of 11 orthologous groups present.

- Gdh, Glucose 1-dehydrogenase (COG1063; EC 1.1.1.47): ABU_RS05220 (WP_012012746.1, 351 aa)
  (1) D-glucose + NADP(+) = D-glucono-1,5-lactone + NADPH + H(+). (2) D-glucose + NAD(+) = D-glucono-1,5-lactone + NADH + H(+)
Not found in this genome: Gld (COG2303), Gnl (COG3386), GntK (COG3265), GntF (COG1070), Gad (COG4948), CutA (COG1529), CutB (COG1319), CutC (COG2080), GckA (COG2379), GarK (COG1929)
